16S rRNA modification in Oceanirhabdus W0125-5

Genome GCF_027938815.1 (Clostridia); 11 of 16 orthologous groups present.

- RsmA, 16S rRNA A1518 and A1519 N6-dimethyltransferase RsmA/KsgA/DIM1 (COG0030; EC 2.1.1.182): OW730_RS03095 (WP_271227632.1, 255 aa), OW730_RS05855 (WP_271228135.1, 280 aa)
- RsmB, 16S rRNA C967 or C1407 C5-methylase, RsmB/RsmF family (COG0144; EC 2.1.1.176): OW730_RS13860 (WP_271224650.1, 441 aa)
- RsmC, 16S rRNA G1207 or 23S rRNA G1835 methylase RsmC/RlmG (COG2813; EC 2.1.1.172;EC 2.1.1.174): OW730_RS17760 (WP_271225391.1, 203 aa)
- RsmD, 16S rRNA G966 N2-methylase RsmD (COG0742; EC 2.1.1.171): OW730_RS13915 (WP_271224661.1, 185 aa)
- RsmE, 16S rRNA U1498 N3-methylase RsmE (COG1385; EC 2.1.1.193): OW730_RS19085 (WP_271225642.1, 253 aa)
- RsmG, 16S rRNA G527 N7-methylase RsmG (COG0357; EC 2.1.1.170): OW730_RS02150 (WP_271227462.1, 239 aa)
- RmsH, 16S rRNA C1402 N4-methylase RsmH (COG0275; EC 2.1.1.199): OW730_RS16880 (WP_271225223.1, 310 aa)
- RsmI, 16S rRNA C1402 (ribose-2'-O) methylase RsmI (COG0313; EC 2.1.1.198): OW730_RS01070 (WP_271227331.1, 286 aa)
- RimM, 16S rRNA maturation factor RimM (COG0806): OW730_RS14010 (WP_271224679.1, 167 aa)
- RsuA, 16S rRNA U516 or 23S rRNA U2605 pseudouridylate synthase RsuA (COG1187; EC 5.4.99.19): OW730_RS00125 (WP_271229640.1, 248 aa), OW730_RS07450 (WP_271228420.1, 239 aa), OW730_RS15525 (WP_271224962.1, 235 aa), OW730_RS24125 (WP_271226604.1, 226 aa)
- YbeY, 16S rRNA maturation RNase YbeY (COG0319): OW730_RS19045 (WP_271225634.1, 167 aa)
Not found in this genome: IMP4 (COG2136), Nop10 (COG2260), Tsr3 (COG2042), GAR1 (COG3277), RlmE (COG0293)
